vitamin E biosynthesis (tocotrienols) in Chlorella ohadii
Subsystem of Chlorella Ohadii GEM (fayazsoleymani/c_ohadii_GEM), a genome-scale metabolic model of Chlorella ohadii. It holds 4 reactions and 4 genes.
The model file names no subsystems; reactions are grouped by the subsystem or pathway that their identifiers have in BiGG, VMH, KEGG or MetaCyc, so a group may be only a fragment of its pathway.

reaction | equation | compartment | EC | gene rule | PMID
homogentisate geranylgeranyl transferase | geranylgeranyl diphosphate [thylakoidPlastid] + homogentisate [thylakoidPlastid] + H+ [thylakoidPlastid] + 0.000303683 prot_KAI7842466.1 [0] -> 2-methyl-6-geranylgeranyl-1,4-benzoquinol [thylakoidPlastid] + diphosphate [thylakoidPlastid] + CO2 [thylakoidPlastid] | several | 2.5.1.116 | KAI7843132.1 | -
gamma-tocotrienol methyltransferase | gamma-tocotrienol [cytoplasm] + S-adenosyl-L-methionine [cytoplasm] + 0.000257277 prot_KAI7844226.1 [0] -> S-adenosyl-L-homocysteine [cytoplasm] + alpha-tocotrienol [cytoplasm] + H+ [cytoplasm] | several | 2.1.1.95 | KAI7842419.1 | -
delta-tocotrienol methyltransferase | delta-tocotrienol [cytoplasm] + S-adenosyl-L-methionine [cytoplasm] + 0.000235297 prot_KAI7844226.1 [0] -> S-adenosyl-L-homocysteine [cytoplasm] + beta-tocotrienol [cytoplasm] + H+ [cytoplasm] | several | 2.1.1.95 | KAI7842419.1 | -
2-methyl-6-geranylgeranyl-1,4-benzoquinol methyltransferase | S-adenosyl-L-methionine [chloroplast] + 2-methyl-6-geranylgeranyl-1,4-benzoquinol [chloroplast] -> pmet_RXN-14917 [0] | several | 2.1.1.295 | KAI7837904.1 or KAI7840344.1 | -